RNA processing > organelle machinery > RNA homeostasis > ribonuclease activities
Glycine max, MapMan bin assignment (MapMan store resource 533)

Identifier: 16.6.3.1
Parent bin: RNA processing > organelle machinery > RNA homeostasis
Child terms with annotated genes: RNA processing > organelle machinery > RNA homeostasis > ribonuclease activities > endoribonuclease (RNase E) (2); RNA processing > organelle machinery > RNA homeostasis > ribonuclease activities > exoribonuclease (RNase J) (3); RNA processing > organelle machinery > RNA homeostasis > ribonuclease activities > endoribonuclease (CSP41) (4); RNA processing > organelle machinery > RNA homeostasis > ribonuclease activities > phosphorolytic exoribonuclease (PNP) (4); RNA processing > organelle machinery > RNA homeostasis > ribonuclease activities > endoribonuclease (MNU) (4)

RNA processing > organelle machinery > RNA homeostasis > ribonuclease activities > endoribonuclease (RNase E) (2):
LOC100795436, LOC100809907

RNA processing > organelle machinery > RNA homeostasis > ribonuclease activities > exoribonuclease (RNase J) (3):
LOC100779771, LOC100783850, LOC100814619

RNA processing > organelle machinery > RNA homeostasis > ribonuclease activities > endoribonuclease (CSP41) (4):
LOC100795966, LOC100791076, LOC100799721, LOC100816596

RNA processing > organelle machinery > RNA homeostasis > ribonuclease activities > phosphorolytic exoribonuclease (PNP) (4):
glyma.19g116700, LOC100816982, LOC100819741, LOC102669209

RNA processing > organelle machinery > RNA homeostasis > ribonuclease activities > endoribonuclease (MNU) (4):
glyma.04g216500 LOC102660946 LOC102661134 LOC106794208
